External stimuli response > virus > virus infection > susceptibility factor (EXA1)
Brassica napus, MapMan bin assignment (PLAZA 5.0)

Identifier: 26.11.3.1
Parent bin: External stimuli response > virus > virus infection

Genes assigned to this bin (2):
- A09p20120
- C09p25510
